MapMan bin: Protein translocation > peroxisome > importomer translocation system > receptor polyubiquitination system > component Pex2
Species: Micromonas commoda
Database: MapMan bin assignment (PLAZA 5.0)
Identifier: 23.4.1.4.1
Parent bin: Protein translocation > peroxisome > importomer translocation system > receptor polyubiquitination system

Genes assigned to this bin (1):
- MCO16G131
